Organism: Agromyces seonyuensis. Proteins placed by automatic annotation (unreviewed entries).

Member: ribonucleoside-diphosphate reductase (EC 1.17.4.1). Genes: nrdF (GB864_00770, A0A6I4NRQ6), nrdE (GB864_00765, A0A6I4NX65)
  a 2'-deoxyribonucleoside 5'-diphosphate + [thioredoxin]-disulfide + H2O = a ribonucleoside 5'-diphosphate + [thioredoxin]-dithiol [RHEA:23252]

Pathway: DNA replication (genetic information processing) in Agromyces seonyuensis.
